Organism: Amniculibacterium G2-70, genome GCF_014353055.1 (Bacteroidota); 3 of 11 orthologous groups of one pathway present.

- LeuA, Isopropylmalate synthase (COG0119; EC 2.3.3.13): H9Q20_RS05395 (WP_124639321.1, 282 aa)
  3-methyl-2-oxobutanoate + acetyl-CoA + H2O = (2S)-2-isopropylmalate + CoA + H(+)
- IlvE, Branched-chain amino acid aminotransferase (COG0115; EC 2.6.1.42): H9Q20_RS07575 (WP_124640688.1, 208 aa), H9Q20_RS09460 (WP_124640171.1, 263 aa), H9Q20_RS12690 (WP_124641854.1, 353 aa)
  L-leucine + 2-oxoglutarate = 4-methyl-2-oxopentanoate + L-glutamate
- AspB, Alanine aminotransferase (COG0436; EC 2.6.1.2): H9Q20_RS00030 (WP_187478007.1, 417 aa), H9Q20_RS02075 (WP_187478174.1, 380 aa), H9Q20_RS02080 (WP_187478175.1, 380 aa), H9Q20_RS09330 (WP_187477574.1, 401 aa), H9Q20_RS12395 (WP_187477945.1, 396 aa)
  L-alanine + 2-oxoglutarate = pyruvate + L-glutamate
Not found in this genome: IlvA (COG1171), IlvB (COG0028), IlvH (COG0440), IlvC (COG0059), IlvD (COG0129), LeuC (COG0065), LeuD (COG0066), TyrB (COG1448)

Pathway or system: Isoleucine, leucine, valine biosynthesis.
